AGORA2 Bacteroides helcogenes P 36 108: genome-scale metabolic model of Bacteroides helcogenes P 36 108 (version 2.01)
AGORA2 reconstructs the metabolism of human-associated microbes: drafts from KBase/ModelSEED refined with the DEMETER pipeline (Heinken et al. 2023, PMID 36658342).

The model has 1289 reactions, 1192 metabolites and 616 genes. Metabolites by compartment: cytosol 914, extracellular space 139, periplasm 139.

Subsystems (reactions, genes):
- Transport, periplasmatic: 272, 0
- Exchange/demand reaction: 148, 98
- Glycerophospholipid metabolism: 124, 18
- Fatty acid synthesis: 102, 13
- Nucleotide interconversion: 52, 30
- Cell wall biosynthesis: 30, 23
- Lipopolysaccharide biosynthesis: 30, 12
- Folate metabolism: 25, 22
- Glycolysis/gluconeogenesis: 24, 26
- Valine, leucine, and isoleucine metabolism: 22, 11
- Vitamin B12 metabolism: 21, 12
- Ubiquinone and other terpenoid-quinone biosynthesis: 19, 5
- Peptide metabolism: 18, 4
- Pentose phosphate pathway: 18, 17
- Arginine and proline metabolism: 17, 18
- Starch and sucrose metabolism: 17, 15
- Citric acid cycle: 16, 14
- Glycine, serine, alanine, and threonine metabolism: 16, 19
- NAD metabolism: 16, 13
- Aminosugar metabolism: 15, 39
- Methionine and cysteine metabolism: 15, 16
- Histidine metabolism: 14, 11
- Fructose and mannose metabolism: 14, 15
- Pyruvate metabolism: 13, 14
- Purine synthesis: 12, 11
- Vitamin B2 metabolism: 12, 11
- Pyrimidine synthesis: 12, 19
- Terpenoid backbone biosynthesis: 12, 8
- Phenylalanine metabolism: 11, 10
- Vitamin B6 metabolism: 10, 7
- CoA synthesis: 10, 9
- Drug metabolism: 10, 5
- Reactions with no subsystem: 10, 1
- Pyrimidine catabolism: 9, 7
- Purine catabolism: 8, 8
- Thiamine metabolism: 8, 8
- Alanine and aspartate metabolism: 8, 11
- Tryptophan metabolism: 8, 7
- Pentose and glucuronate interconversions: 7, 6
- Propanoate metabolism: 6, 12
- Glutamate metabolism: 6, 9
- Lysine metabolism: 5, 4
- Galactose metabolism: 5, 19
- Urea cycle: 4, 3
- Nucleotide salvage pathway: 4, 3
- Biotin metabolism: 4, 6
- Cholesterol metabolism: 4, 3
- Plant polysaccharide degradation: 4, 1
- Inositol phosphate metabolism: 4, 2
- Fatty acid oxidation: 3, 6
- Transport, extracellular: 3, 0
- Unassigned: 3, 5
- Tyrosine metabolism: 3, 7
- Glutathione metabolism: 2, 4
- Butanoate metabolism: 2, 2
- Nucleotide sugar metabolism: 2, 5
- Glyoxylate and dicarboxylate metabolism: 2, 3
- Oxidative phosphorylation: 2, 0
- Heme synthesis: 2, 2
- Others: 2, 2
- Sulfur metabolism: 2, 3
- ROS detoxification: 2, 3
- Aminobenzoate degradation: 1, 4
- Beta-alanine metabolism: 1, 1
- Benzoate degradation: 1, 1
- Heparan sulfate degradation: 1, 4
- tRNA Charging: 1, 1
- Tetrahydrobiopterin metabolism: 1, 1
- Miscellaneous: 1, 0
- Squalene and cholesterol synthesis: 1, 2